# Cell cycle organisation > DNA replication > telomere replication

Organism: Lolium perenne
Source: MapMan bin assignment (PLAZA 5.0)

Cell cycle organisation > DNA replication > telomere replication > telomerase ribonucleoprotein complex (3):
- V3.Lp_chr2_0G15566
- V3.Lp_chr6_0G16652
- V3.Lp_chr7_0.1G2936

Cell cycle organisation > DNA replication > telomere replication > telomere integrity maintenance complex (3):
V3.Lp_chr2_0G11768, V3.Lp_chr4_0G18620, V3.Lp_chr5_0G12070

Cell cycle organisation > DNA replication > telomere replication > telomeric dsDNA-binding protein (11):
V3.Lp_chr1_0G7282, V3.Lp_chr2_0G10860, V3.Lp_chr2_0G736, V3.Lp_chr3_0G22178, V3.Lp_chr3_0G25402, V3.Lp_chr3_0G26268, V3.Lp_chr3_0G6952, V3.Lp_chr3_0G9312, V3.Lp_chr4_0G19006, V3.Lp_chr4_0G27936, V3.Lp_chr6_0G19440

Identifier: 13.2.5
Parent bin: Cell cycle organisation > DNA replication
Child terms with annotated genes: Cell cycle organisation > DNA replication > telomere replication > telomerase ribonucleoprotein complex (3); Cell cycle organisation > DNA replication > telomere replication > telomere integrity maintenance complex (3); Cell cycle organisation > DNA replication > telomere replication > telomeric dsDNA-binding protein (11)
